# Fatty acid degradation - Gelria sp. Kuro-4
KEGG pathway gek00071
Organism: Gelria sp. Kuro-4 (Prokaryotes > Bacteria > Clostridia > Gelria)
Derived from the reference map by orthology, which does not show that the pathway is active here.
Only part of this genome's gene assignments is listed here.
Class: Metabolism > Lipid metabolism

Reactions:
  Hexanoyl-CoA => trans-Hex-2-enoyl-CoA. Hexanoyl-CoA + FAD <=> trans-Hex-2-enoyl-CoA + FADH2 (R04751, EC 1.3.8.1). Catalysed by butyryl-CoA dehydrogenase: kuro4_13050, kuro4_15400.
  Butanoyl-CoA => Crotonoyl-CoA. Butanoyl-CoA + FAD <=> FADH2 + Crotonoyl-CoA (R01175, EC 1.3.8.1). Catalysed by butyryl-CoA dehydrogenase: kuro4_13050, kuro4_15400.
